# Photosynthesis > photophosphorylation > photosystem II > LHC-II complex > component LHCb1/2/3

Organism: Avicennia marina
Source: MapMan bin assignment (PLAZA 5.0)

Genes assigned to this bin (3):
- MSTRG.15203
- MSTRG.7468
- MSTRG.16214

Identifier: 1.1.1.1.1
Parent bin: Photosynthesis > photophosphorylation > photosystem II > LHC-II complex
